Organism: Stygiolobus caldivivus. Proteins placed by automatic annotation (unreviewed entries).

Member: geranylgeranylglycerol-phosphate geranylgeranyltransferase (EC 2.5.1.42). Genes: KN1_26460 (A0A8D5U9X2)
  sn-3-O-(geranylgeranyl)glycerol 1-phosphate + (2E,6E,10E)-geranylgeranyl diphosphate = 2,3-bis-O-(geranylgeranyl)-sn-glycerol 1-phosphate + diphosphate [RHEA:18109]
Member: sn-glycerol-1-phosphate dehydrogenase (EC 1.1.1.261). Genes: egsA (KN1_17230, A0A8D5ZJB3)
  sn-glycerol 1-phosphate + NAD(+) = dihydroxyacetone phosphate + NADH + H(+) [RHEA:21412]
  sn-glycerol 1-phosphate + NADP(+) = dihydroxyacetone phosphate + NADPH + H(+) [RHEA:21416]
Member: phosphoglycerol geranylgeranyltransferase (EC 2.5.1.41). Genes: KN1_18710 (A0A8D5ZIF9)
  sn-glycerol 1-phosphate + (2E,6E,10E)-geranylgeranyl diphosphate = sn-3-O-(geranylgeranyl)glycerol 1-phosphate + diphosphate [RHEA:23404]
Member: CDP-2,3-bis-(O-geranylgeranyl)-sn-glycerol synthase (EC 2.7.7.67). Genes: carS (KN1_17880, A0A8D5U815)
  2,3-bis-O-(geranylgeranyl)-sn-glycerol 1-phosphate + CTP + H(+) = CDP-2,3-bis-O-(geranylgeranyl)-sn-glycerol + diphosphate [RHEA:25690]

Pathway: glycerophospholipid metabolism (membrane lipid metabolism) in Stygiolobus caldivivus.
